Organism: Halococcoides cellulosivorans. Proteins placed by automatic annotation (unreviewed entries).

Other members. Genes: HARCEL1_10660 (A0A2R4X2W2)

Pathway: protein glycosylation (protein modification) in Halococcoides cellulosivorans.
